One subsystem of Path2Models BMID000000141970, a genome-scale metabolic model of Cryptosporidium hominis TU502: 13 reactions and 12 genes.
The model assigns no subsystems; reactions are grouped by the KEGG pathway of their KEGG reaction, so a group may be only a fragment of its pathway. Arrows are two-way because the pipeline did not curate directions.

reaction | equation | compartment | EC | gene rule | PMID
D-fructose-1,6-bisphosphate D-glyceraldehyde-3-phosphate-lyase (glycerone-phosphate-forming) | D-fructofuranose 1,6-bisphosphate(4-) <=> D-glyceraldehyde 3-phosphate + glycerone phosphate | intracellular | 4.1.2.13 | Chro.10335 [Chro_10335] or MetaCyc_CHRO_10335_MONOMER | -
D-glyceraldehyde-3-phosphate:NAD+ oxidoreductase (phosphorylating) | H(+) + NADH(2-) + 3-phosphonato-D-glyceroyl phosphate(4-) <=> D-glyceraldehyde 3-phosphate + NAD(+) + phosphate | intracellular | 1.2.1.12, 1.2.1.13, 1.2.1.59 | Chro.60434 [Chro_60434] or MetaCyc_CHRO_60434_MONOMER | -
D-glyceraldehyde-3-phosphate aldose-ketose-isomerase | glycerone phosphate <=> D-glyceraldehyde 3-phosphate | intracellular | 5.3.1.1 | Chro.10337 [Chro_10337] or MetaCyc_CHRO_10337_MONOMER | -
D-glyceraldehyde-3-phosphate:NADP+ oxidoreductase (phosphorylating) | H(+) + 3-phosphonato-D-glyceroyl phosphate(4-) + NADPH <=> NADP(+) + D-glyceraldehyde 3-phosphate + phosphate | intracellular | 1.2.1.13, 1.2.1.59 | Chro.60434 [Chro_60434] | -
(S)-Malate:NADP+ oxidoreductase(oxaloacetate-decarboxylating) | CO(2) + pyruvate + NADPH <=> NADP(+) + (S)-malate | intracellular | 1.1.1.38, 1.1.1.39, 1.1.1.40, 4.1.1.3 | Chro.50314 [Chro_50314] | -
(S)-malate:NAD+ oxidoreductase (decarboxylating) | NAD(+) + (S)-malate <=> NADH(2-) + CO(2) + pyruvate | intracellular | 1.1.1.38, 1.1.1.39, 1.1.1.40, 4.1.1.3 | Chro.50314 [Chro_50314] | -
phosphate:oxaloacetate carboxy-lyase (adding phosphate;phosphoenolpyruvate-forming) | H(+) + oxaloacetate + phosphate <=> CO(2) + H2O + phosphoenolpyruvate | intracellular | 4.1.1.31 | Chro.50389 [Chro_50389] | -
ATP:oxaloacetate carboxy-lyase (transphosphorylating;phosphoenolpyruvate-forming) | CO(2) + ADP + phosphoenolpyruvate <=> ATP + oxaloacetate | intracellular | 4.1.1.49 | Chro.50389 [Chro_50389] | -
(S)-malate:NAD+ oxidoreductase | H(+) + NADH(2-) + oxaloacetate <=> NAD(+) + (S)-malate | intracellular | 1.1.1.299, 1.1.1.37, 1.1.1.38 | MetaCyc_CHRO_70062_MONOMER | -
Sedoheptulose 1,7-bisphosphate D-glyceraldehyde-3-phosphate-lyase | D-erythrose 4-phosphate(2-) + glycerone phosphate <=> sedoheptulose 1,7-bisphosphate(4-) | intracellular | 4.1.2.-, 4.1.2.13 | Chro.10335 [Chro_10335] | -
ATP:3-phospho-D-glycerate 1-phosphotransferase | 3-phosphonato-D-glyceroyl phosphate(4-) + ADP <=> 3-phospho-D-glycerate + ATP | intracellular | 2.7.2.3 | Chro.70113 [Chro_70113] or MetaCyc_CHRO_70113_MONOMER | -
D-Fructose-1,6-bisphosphate 1-phosphohydrolase | H2O + D-fructofuranose 1,6-bisphosphate(4-) <=> beta-D-fructofuranose 6-phosphate(2-) + phosphate | intracellular | 3.1.3.11 | Chro.20231 [Chro_20231] | -
D-ribose-5-phosphate aldose-ketose-isomerase | D-ribulose 5-phosphate(2-) <=> D-ribose 5-phosphate | intracellular | 5.3.1.20, 5.3.1.6 | - | -

Genes: Chro.10335, MetaCyc_CHRO_10335_MONOMER, Chro.60434, MetaCyc_CHRO_60434_MONOMER, Chro.10337, MetaCyc_CHRO_10337_MONOMER, Chro.70113, MetaCyc_CHRO_70113_MONOMER, Chro.50389, Chro.50314, Chro.20231, MetaCyc_CHRO_70062_MONOMER

Subsystem: Carbon fixation in photosynthetic organisms